DTDP-L-rhamnose biosynthesis in Larkinella arboricola

Class: Carbohydrate biosynthesis. Proteins placed by automatic annotation (unreviewed entries).

Member: dTDP-4-dehydrorhamnose 3,5-epimerase (EC 5.1.3.13). Genes: LX87_01253 (A0A327X8P8)
  dTDP-4-dehydro-6-deoxy-alpha-D-glucose = dTDP-4-dehydro-beta-L-rhamnose [RHEA:16969]
Member: dTDP-4-dehydrorhamnose reductase (EC 1.1.1.133). Genes: LX87_00737 (A0A327X6G2)
  dTDP-beta-L-rhamnose + NADP(+) = dTDP-4-dehydro-beta-L-rhamnose + NADPH + H(+) [RHEA:21796]
